Organism: Agaricus bisporus var. burnettii JB137-S8. Proteins placed by automatic annotation (unreviewed entries).

Sub-pathway: (S)-dihydroorotate from bicarbonate
Step 2 of 3: aspartate carbamoyltransferase (EC 2.1.3.2); carbamoyl-phosphate synthase (glutamine-hydrolyzing) (EC 6.3.5.5); dihydroorotase (EC 3.5.2.3); carbamoyl-phosphate synthase (ammonia) (EC 6.3.4.16); glutaminase (EC 3.5.1.2). Genes: AGABI1DRAFT_122679 (K5WZL2)
  carbamoyl phosphate + L-aspartate = N-carbamoyl-L-aspartate + phosphate + H(+) [RHEA:20013]
  hydrogencarbonate + L-glutamine + 2 ATP + H2O = carbamoyl phosphate + L-glutamate + 2 ADP + phosphate + 2 H(+) [RHEA:18633]
  (S)-dihydroorotate + H2O = N-carbamoyl-L-aspartate + H(+) [RHEA:24296]
  hydrogencarbonate + NH4(+) + 2 ATP = carbamoyl phosphate + 2 ADP + phosphate + 2 H(+) [RHEA:18029]
  L-glutamine + H2O = L-glutamate + NH4(+) [RHEA:15889]

Sub-pathway: orotate from (S)-dihydroorotate (quinone route)
Step 1 of 1: dihydroorotate dehydrogenase (quinone) (EC 1.3.5.2). Genes: AGABI1DRAFT_70373 (K5XF60)
  (S)-dihydroorotate + a quinone = orotate + a quinol [RHEA:30187]

Sub-pathway: UMP from orotate
Step 2 of 2: orotidine-5'-phosphate decarboxylase (EC 4.1.1.23). Genes: AGABI1DRAFT_120163 (K5WXD9)
  orotidine 5'-phosphate + H(+) = UMP + CO2 [RHEA:11596]

Not placed at a step:
Other members. Genes: AGABI1DRAFT_73699 (K5W0Z1), AGABI1DRAFT_51017 (K5W9X9), AGABI1DRAFT_78564 (K5X0P8)

Pathway: UMP biosynthesis via de novo pathway (pyrimidine metabolism) in Agaricus bisporus var. burnettii JB137-S8.
